# DNA replication - Saprospira grandis
KEGG pathway sgn03030
Organism: Saprospira grandis (Prokaryotes > Bacteria > Bacteroidota > Saprospira)
Genes are placed on KEGG's reference pathway by orthology. The organism may not use every step.
Class: Genetic Information Processing > Replication and repair

Genes:
dnaQ (SGRA_0076): DNA polymerase III, epsilon subunit [K02342; EC 2.7.7.7]
dnaQ (SGRA_1634): putative DNA polymerase III epsilon chain [K02342; EC 2.7.7.7]
SGRA_3455: exonuclease RNase T and DNA polymerase III [K02342; EC 2.7.7.7]
dnaE (SGRA_3420): DNA polymerase III, alpha subunit [K02337; EC 2.7.7.7]
dnaX (SGRA_1265): DNA polymerase III, subunits gamma and tau [K02343; EC 2.7.7.7]
holB (SGRA_2081): DNA polymerase III gamma/tau subunits-like protein [K02341; EC 2.7.7.7]
holA (SGRA_3263): DNA polymerase III, delta subunit [K02340; EC 2.7.7.7]
dnaN (SGRA_1874): DNA polymerase III, beta subunit [K02338; EC 2.7.7.7]
dnaB (SGRA_2716): primary replicative DNA helicase [K02314; EC 5.6.2.3]
dnaG (SGRA_1750): DNA primase [K02316; EC 2.7.7.101]
ssb (SGRA_2177): single-strand binding protein [K03111]
rnhA (SGRA_2116): putative ribonuclease H1 [K03469; EC 3.1.26.4]
rnhB (SGRA_2569): ribonuclease HII [K03470; EC 3.1.26.4]
polA (SGRA_3534): DNA polymerase I [K02335; EC 2.7.7.7]
ligA (SGRA_3356): DNA ligase, NAD-dependent [K01972; EC 6.5.1.2]
SGRA_1364: DNA helicase [K10742; EC 5.6.2.3, 3.1.-.-]
